# Nitrotoluene degradation - Acinetobacter haemolyticus
KEGG pathway ahl00633
Organism: Acinetobacter haemolyticus (Prokaryotes > Bacteria > other Gammaproteobacteria > Acinetobacter)
The steps and any description are KEGG's general ones. This genome's genes are matched to them by orthology.
Class: Metabolism > Xenobiotics biodegradation and metabolism

## Reactions
* Trinitrotoluene => 4-Hydroxylamino-2,6-dinitrotoluene. Trinitrotoluene + 2 NADPH + 2 H+ <=> 4-Hydroxylamino-2,6-dinitrotoluene + 2 NADP+ + H2O (R08014, EC 1.-.-.-). Catalysed by nitroreductase / dihydropteridine reductase: AHTJS_09700.
* Trinitrotoluene => 4-Hydroxylamino-2,6-dinitrotoluene. Trinitrotoluene + 2 NADH + 2 H+ <=> 4-Hydroxylamino-2,6-dinitrotoluene + 2 NAD+ + H2O (R08017, EC 1.-.-.-). Catalysed by nitroreductase / dihydropteridine reductase: AHTJS_09700.
* Trinitrotoluene => 2-Hydroxylamino-4,6-dinitrotoluene. Trinitrotoluene + 2 NADH + 2 H+ <=> 2-Hydroxylamino-4,6-dinitrotoluene + 2 NAD+ + H2O (R08042, EC 1.-.-.-). Catalysed by nitroreductase / dihydropteridine reductase: AHTJS_09700.
